A KEGG organism pathway
Organism: Tetrahymena thermophila (Eukaryotes > Protists > Alveolates > Ciliates)
Genes are placed on KEGG's reference pathway by orthology. The organism may not use every step.

Interactions and regulation (reference wiring, genes placed by orthology)
TTHERM_00404240 [NCBP1] binds TTHERM_00471730 [NCBP2] and TTHERM_00726300 [UPF1].
The complex of TTHERM_00086770 [CPSF3] + TTHERM_00930650 [CPSF2] + TTHERM_00395950 [CPSF4] binds the complex of TTHERM_00312770 [PFS2] + TTHERM_000812918 [WDR82] + TTHERM_00238830 [PPP1C]/TTHERM_00865290 [PPP1C].
TTHERM_00283550 [ETF1]/TTHERM_00292170 [ETF1] binds the complex of TTHERM_00726300 [UPF1] + TTHERM_00442760 [UPF2].
The complex of TTHERM_00726300 [UPF1] + TTHERM_00442760 [UPF2] binds TTHERM_00146410 [ERF3].
TTHERM_00146410 [ERF3] binds TTHERM_00051730 [PABPC]/TTHERM_00295340 [PABPC].
TTHERM_00666610 [HBS1] binds TTHERM_00705040 [PELO].

Genes
TTHERM_00404240: MIF4G domain protein [K12882]
TTHERM_00471730: nuclear cap-binding protein subunit 2 [K12883]
TTHERM_00112770: RNA recognition motif protein [K12876]
TTHERM_000476709: mago nashi family, integral exon junction complex protein [K12877]
TTHERM_00220750: DEAD-box ATP-dependent RNA helicase [K13025; EC 5.6.2.7]
TTHERM_00469050: Sin3 associated protein (SAP18) protein [K14324]
TTHERM_00392950: DEAD/DEAH-box helicase [K18655; EC 5.6.2.7]
TTHERM_00469380: DEAD/DEAH-box helicase [K12812; EC 5.6.2.7]
TTHERM_000030229: PWI domain protein [K13171]
TTHERM_00030230: PWI domain protein [K13171]
TTHERM_00431250: mRNA capping enzyme, large subunit family protein [K00565; EC 2.1.1.56]
TTHERM_00581500: polyadenylate-binding protein [K14396]
TTHERM_000151379: poly(A) polymerase central domain protein [K14376; EC 2.7.7.19]
TTHERM_00089190: poly polymerase central domain protein [K14376; EC 2.7.7.19]
TTHERM_00149900: poly polymerase central domain protein [K14376; EC 2.7.7.19]
TTHERM_00590200: Pre-mRNA cleavage complex II protein Clp1, putative [K14399; EC 2.7.1.78]
TTHERM_00930650: cleavage and polyadenylation specificity factor subunit 2 [K14402]
TTHERM_00086770: metallo beta lactamase domain protein [K14403; EC 3.1.27.-]
TTHERM_00395950: zinc finger C-x8-C-x5-C-x3-H type protein [K14404]
TTHERM_00312770: WD domain, G-beta repeat protein [K15542]
TTHERM_000812918: WD domain, G-beta repeat protein [K14962]
TTHERM_00238830: serine/threonine-protein phosphatase PP1 [K06269; EC 3.1.3.16]
TTHERM_00865290: serine/threonine-protein phosphatase PP1 [K06269; EC 3.1.3.16]
TTHERM_00051730: RNA recognition motif protein [K13126]
TTHERM_00295340: polyadenylate-binding protein [K13126]
TTHERM_00283550: eukaryotic peptide chain release factor subunit 1 [K03265]
TTHERM_00292170: eukaryotic peptide chain release factor subunit 1 [K03265]
TTHERM_00146410: elongation factor Tu protein [K03267]
TTHERM_00726300: phage head-tail adaptor family protein, putative [K14326; EC 5.6.2.5, 5.6.2.3]
TTHERM_00442760: MIF4G domain protein [K14327]
TTHERM_000088159: serine/threonine protein phosphatase 2A [K04382; EC 3.1.3.16]
TTHERM_00088160: serine/threonine protein phosphatase 2A [K04382; EC 3.1.3.16]
TTHERM_00339780: serine/threonine protein phosphatase 2A [K04382; EC 3.1.3.16]
TTHERM_00686110: serine/threonine protein phosphatase 2A [K04382; EC 3.1.3.16]
TTHERM_00686120: ser/thr phosphatase family protein [K04382; EC 3.1.3.16]
TTHERM_01345810: serine/threonine protein phosphatase 2A [K04382; EC 3.1.3.16]
TTHERM_00053920: serine/threonine-protein phosphatase 2A 65 kDa regulatory subunit A beta [K03456]
TTHERM_00334400: serine/threonine-protein phosphatase 2A 65 kDa regulatory subunit A beta [K03456]
TTHERM_00355160: serine/threonine-protein phosphatase 2A 65 kDa regulatory subunit A beta [K03456]
TTHERM_00616340: serine/threonine-protein phosphatase 2A 65 kDa regulatory subunit A alpha [K03456]
TTHERM_00766530: serine/threonine protein phosphatase 2A regulatory subunit A, putative [K03456]
TTHERM_00600480: protein phosphatase PP2A regulatory subunit B [K04354]
TTHERM_000382209: EF hand protein [K11583]
TTHERM_00621360: serine/threonine-protein phosphatase 2A regulatory subunit B subunit gamma [K11583]
TTHERM_00991560: protein phosphatase 2A regulatory B subunit, B56 family protein [K11584]
TTHERM_01031160: protein phosphatase 2A regulatory B subunit, B56 family protein [K11584]
TTHERM_01266070: protein phosphatase 2A regulatory B subunit, B56 family protein [K11584]
TTHERM_00666610: elongation factor Tu protein [K14416]
TTHERM_00705040: mRNA surveillance protein pelota protein [K06965]

Name of this pathway: mRNA surveillance pathway - Tetrahymena thermophila
KEGG pathway tet03015
Class: Genetic Information Processing > Translation
